Organism: Agromyces kandeliae. Proteins placed by automatic annotation (unreviewed entries).

Sub-pathway: dUMP from dCTP
Step 1 of 1: dCTP deaminase (dUMP-forming) (EC 3.5.4.30). Genes: dcd (GJR97_08105, A0A6L5R155)
  dCTP + 2 H2O = dUMP + NH4(+) + diphosphate [RHEA:19205]

Sub-pathway: dUMP from dCTP (dUTP route)
Step 2 of 2: dUTP diphosphatase (EC 3.6.1.23). Genes: dut (GJR97_15005, A0A6L5R4Z2)
  dUTP + H2O = dUMP + diphosphate + H(+) [RHEA:10248]

Pathway: dUMP biosynthesis (pyrimidine metabolism) in Agromyces kandeliae.
